Coenzyme F420 biosynthesis in Phototrophicus methaneseepsis

Class: Cofactor biosynthesis. Proteins placed by automatic annotation (unreviewed entries).

Member: phosphoenolpyruvate guanylyltransferase (EC 2.7.7.105). Genes: cofC (G4Y79_17595, A0A7S8IDE7)
  phosphoenolpyruvate + GTP + H(+) = enolpyruvoyl-2-diphospho-5'-guanosine + diphosphate [RHEA:30519]
